Pathway: Tryptophan metabolism - Leucoraja erinaceus (little skate)
KEGG pathway leri00380
Organism: Leucoraja erinaceus (little skate) (Eukaryotes > Animals > other Vertebrates > Cartilaginous fishes)
Projected from a reference pathway through KEGG orthologs, so not all of it need apply to this organism.
Class: Metabolism > Amino acid metabolism

Tryptophan metabolism, tryptophan => kynurenine => 2-aminomuconate (module M00038, complete in this genome):
(1) L-Tryptophan => L-Formylkynurenine. L-Tryptophan + Oxygen <=> L-Formylkynurenine (R00678, EC 1.13.11.11, 1.13.11.52). Catalysed by tryptophan 2,3-dioxygenase: 129703319; indoleamine 2,3-dioxygenase: ido1 (129713216).
(2) L-Formylkynurenine => L-Kynurenine. L-Formylkynurenine + H2O <=> Formate + L-Kynurenine (R01959, EC 3.5.1.9). Catalysed by arylformamidase: afmid (129708225).
(3) L-Kynurenine => 3-Hydroxy-L-kynurenine. L-Kynurenine + Oxygen + NADPH + H+ <=> 3-Hydroxy-L-kynurenine + NADP+ + H2O (R01960, EC 1.14.13.9). Catalysed by kynurenine 3-monooxygenase: 129699613.
(4) 3-Hydroxy-L-kynurenine => 3-Hydroxyanthranilate. 3-Hydroxy-L-kynurenine + H2O <=> 3-Hydroxyanthranilate + L-Alanine (R02668, EC 3.7.1.3). Catalysed by kynureninase: kynu (129699050).
(5) 3-Hydroxyanthranilate => 2-Amino-3-carboxymuconate semialdehyde. 3-Hydroxyanthranilate + Oxygen <=> 2-Amino-3-carboxymuconate semialdehyde (R02665, EC 1.13.11.6). Catalysed by 3-hydroxyanthranilate 3,4-dioxygenase: haao (129699676).
(6) 2-Amino-3-carboxymuconate semialdehyde => 2-Aminomuconate semialdehyde. 2-Amino-3-carboxymuconate semialdehyde <=> 2-Aminomuconate semialdehyde + CO2 (R04323, EC 4.1.1.45). Catalysed by aminocarboxymuconate-semialdehyde decarboxylase: acmsd (129699030).
(7) 2-Aminomuconate semialdehyde => 2-Aminomuconate. 2-Aminomuconate semialdehyde + NAD+ + H2O <=> 2-Aminomuconate + H+ + NADH (R03889, EC 1.2.1.32). Catalysed by aminomuconate-semialdehyde dehydrogenase: aldh8a1 (129697427).

Melatonin biosynthesis, animals, tryptophan => serotonin => melatonin (module M00037, complete in this genome):
(1) L-Tryptophan => 5-Hydroxy-L-tryptophan. Tetrahydrobiopterin + L-Tryptophan + Oxygen <=> 5-Hydroxy-L-tryptophan + Dihydrobiopterin + H2O (R01814, EC 1.14.16.4). Catalysed by tryptophan 5-monooxygenase: tph1a (129705810), 129706437.
(2) 5-Hydroxy-L-tryptophan => Serotonin. 5-Hydroxy-L-tryptophan <=> Serotonin + CO2 (R02701, EC 4.1.1.28). Catalysed by aromatic-L-amino-acid/L-tryptophan decarboxylase: 129710410, 129710425.
(3) Serotonin => N-Acetylserotonin. Acetyl-CoA + Serotonin <=> CoA + N-Acetylserotonin (R02911, EC 2.3.1.87). Catalysed by arylalkylamine N-acetyltransferase: 129706746.
(4) N-Acetylserotonin => Melatonin. S-Adenosyl-L-methionine + N-Acetylserotonin <=> S-Adenosyl-L-homocysteine + Melatonin (R03130, EC 2.1.1.4). Catalysed by acetylserotonin O-methyltransferase: 129716262, 129716283.

Further reactions:
- L-Tryptophan => Tryptamine. L-Tryptophan <=> Tryptamine + CO2 (R00685, EC 4.1.1.105, 4.1.1.28). Catalysed by aromatic-L-amino-acid/L-tryptophan decarboxylase: 129710410, 129710425.
- 3-Hydroxyanthranilate => Cinnavalininate. 2 3-Hydroxyanthranilate + 4 Oxygen <=> Cinnavalininate + 2 Superoxide + 2 Hydrogen peroxide + 2 H+ (R02670, EC 1.11.1.6). Catalysed by catalase: cat (129705874).
- Indole-3-acetaldehyde => Indole-3-acetate. Indole-3-acetaldehyde + NAD+ + H2O <=> Indole-3-acetate + NADH + H+ (R02678, EC 1.2.1.3). Catalysed by aldehyde dehydrogenase (NAD+): 129709155, 129713971, 129710558, 129710561; aldehyde dehydrogenase family 9 member A1: aldh9a1a.1 (129701198); aldehyde dehydrogenase family 7 member A1: aldh7a1 (129695789).
- L-Formylkynurenine => Formylanthranilate. L-Formylkynurenine + H2O <=> Formylanthranilate + L-Alanine (R03936, EC 3.7.1.3). Catalysed by kynureninase: kynu.
- Formylanthranilate => Anthranilate. Formylanthranilate + H2O <=> Formate + Anthranilate (R00988, EC 3.5.1.9). Catalysed by arylformamidase: afmid.
- L-Kynurenine => Anthranilate. L-Kynurenine + H2O <=> Anthranilate + L-Alanine (R00987, EC 3.7.1.3). Catalysed by kynureninase: kynu.
- L-Kynurenine => 4-(2-Aminophenyl)-2,4-dioxobutanoate. L-Kynurenine + 2-Oxoglutarate <=> 4-(2-Aminophenyl)-2,4-dioxobutanoate + L-Glutamate (R01956, EC 2.6.1.7). Catalysed by kynurenine---oxoglutarate transaminase / cysteine-S-conjugate beta-lyase / glutamine---phenylpyruvate transaminase: 129711975, 129700731; kynurenine/2-aminoadipate aminotransferase: aadat (129695409).
- 3-Hydroxy-L-kynurenine => 4-(2-Amino-3-hydroxyphenyl)-2,4-dioxobutanoate. 3-Hydroxy-L-kynurenine + 2-Oxoglutarate <=> 4-(2-Amino-3-hydroxyphenyl)-2,4-dioxobutanoate + L-Glutamate (R04171, EC 2.6.1.7). Catalysed by kynurenine---oxoglutarate transaminase / cysteine-S-conjugate beta-lyase / glutamine---phenylpyruvate transaminase: 129711975, 129700731; kynurenine/2-aminoadipate aminotransferase: aadat.
- 3-Hydroxykynurenamine => 4,8-Dihydroxyquinoline. 3-Hydroxykynurenamine + Oxygen <=> 4,8-Dihydroxyquinoline + Ammonia + Hydrogen peroxide (R04907, EC 1.4.3.4). Catalysed by monoamine oxidase: 129702194, maoa (129702711).
- 2-Oxoadipate => Glutaryl-CoA. 2-Oxoadipate + CoA + NAD+ <=> Glutaryl-CoA + CO2 + NADH + H+ (R01933, EC 1.2.1.-). Catalysed by dihydrolipoyl dehydrogenase: dldh (129707622); 2-oxoglutarate dehydrogenase E2 component (dihydrolipoamide succinyltransferase): dlst (129699995); 2-oxoadipate dehydrogenase E1 component: dhtkd1 (129707957).
- Glutaryl-CoA => Crotonoyl-CoA. Glutaryl-CoA + Electron-transferring flavoprotein <=> Crotonoyl-CoA + Reduced electron-transferring flavoprotein + CO2 (R02488, EC 1.3.8.6). Catalysed by glutaryl-CoA dehydrogenase: 129714353.
- Crotonoyl-CoA => (S)-3-Hydroxybutanoyl-CoA. (S)-3-Hydroxybutanoyl-CoA <=> Crotonoyl-CoA + H2O (R03026, EC 4.2.1.17). Catalysed by enoyl-CoA hydratase: echs1 (129712872); enoyl-CoA hydratase / long-chain 3-hydroxyacyl-CoA dehydrogenase: 129697175.
- (S)-3-Hydroxybutanoyl-CoA => Acetoacetyl-CoA. (S)-3-Hydroxybutanoyl-CoA + NAD+ <=> Acetoacetyl-CoA + NADH + H+ (R01975, EC 1.1.1.35). Catalysed by 3-hydroxyacyl-CoA dehydrogenase: hadh (129701011).
- Acetoacetyl-CoA => Acetyl-CoA. 2 Acetyl-CoA <=> CoA + Acetoacetyl-CoA (R00238, EC 2.3.1.9). Catalysed by acetyl-CoA C-acetyltransferase: acat1 (129698132), acat2 (129699588).
- 5-Hydroxy-L-tryptophan => 5-Hydroxy-N-formylkynurenine. 5-Hydroxy-L-tryptophan + Oxygen <=> 5-Hydroxy-N-formylkynurenine (R02702, EC 1.13.11.52). Catalysed by indoleamine 2,3-dioxygenase: ido1.
- 5-Hydroxy-N-formylkynurenine => 5-Hydroxykynurenine. 5-Hydroxy-N-formylkynurenine + H2O <=> 5-Hydroxykynurenine + Formate (R04911, EC 3.5.1.9). Catalysed by arylformamidase: afmid.
- 5-Hydroxykynurenine => 5-Hydroxykynurenamine. 5-Hydroxykynurenamine + CO2 <=> 5-Hydroxykynurenine (R04909, EC 4.1.1.28). Catalysed by aromatic-L-amino-acid/L-tryptophan decarboxylase: 129710410, 129710425.
- 5-Hydroxykynurenamine => 4,6-Dihydroxyquinoline. 5-Hydroxykynurenamine + H2O + Oxygen <=> 4,6-Dihydroxyquinoline + Ammonia + Hydrogen peroxide + H2O (R04908, EC 1.4.3.4). Catalysed by monoamine oxidase: 129702194, maoa.
- Serotonin => 5-Hydroxyindoleacetaldehyde. Serotonin + H2O + Oxygen <=> 5-Hydroxyindoleacetaldehyde + Ammonia + Hydrogen peroxide (R02908, EC 1.4.3.4). Catalysed by monoamine oxidase: 129702194, maoa.
- 5-Hydroxyindoleacetaldehyde => 5-Hydroxyindoleacetate. 5-Hydroxyindoleacetaldehyde + NAD+ + H2O <=> 5-Hydroxyindoleacetate + H+ + NADH (R04903, EC 1.2.1.3). Catalysed by aldehyde dehydrogenase (NAD+): 129709155, 129713971, 129710558, 129710561; aldehyde dehydrogenase family 9 member A1: aldh9a1a.1; aldehyde dehydrogenase family 7 member A1: aldh7a1.
- 5-Hydroxyindoleacetate => 5-Methoxyindoleacetate. S-Adenosyl-L-methionine + 5-Hydroxyindoleacetate <=> S-Adenosyl-L-homocysteine + 5-Methoxyindoleacetate (R04905, EC 2.1.1.4). Catalysed by acetylserotonin O-methyltransferase: 129716262, 129716283.
- Serotonin => Formyl-5-hydroxykynurenamine. Serotonin + Oxygen <=> Formyl-5-hydroxykynurenamine (R02909, EC 1.13.11.52). Catalysed by indoleamine 2,3-dioxygenase: ido1.
- Melatonin => Formyl-N-acetyl-5-methoxykynurenamine. Melatonin + Oxygen <=> Formyl-N-acetyl-5-methoxykynurenamine (R03628, EC 1.13.11.52). Catalysed by indoleamine 2,3-dioxygenase: ido1.
- Melatonin => 6-Hydroxymelatonin. Melatonin + [Reduced NADPH---hemoprotein reductase] + Oxygen <=> 6-Hydroxymelatonin + [Oxidized NADPH---hemoprotein reductase] + H2O (R03629, EC 1.14.14.1). Catalysed by cytochrome P450 family 1 subfamily B1: cyp1b1 (129697626).
- Tryptamine => Indole-3-acetaldehyde. Tryptamine + H2O + Oxygen <=> Indole-3-acetaldehyde + Ammonia + Hydrogen peroxide (R02173, EC 1.4.3.22, 1.4.3.4). Catalysed by monoamine oxidase: 129702194, maoa; diamine oxidase: aoc1 (129696092).

Compounds on the reference map, across all species:
Acetyl-CoA; L-Tryptophan; Anthranilate; 2-Oxoadipate; L-Kynurenine; Indolepyruvate; Acetoacetyl-CoA; Tryptamine; Indole; Glutaryl-CoA; 3-Hydroxyanthranilate; Indole-3-acetaldehyde; 5-Hydroxy-L-tryptophan; Serotonin; Crotonoyl-CoA; Indole-3-acetate; Indole-3-ethanol; N-Acetylserotonin; 7,8-Dihydroxykynurenate; (S)-3-Hydroxybutanoyl-CoA; 7,8-Dihydro-7,8-dihydroxykynurenate; 4-(2-Aminophenyl)-2,4-dioxobutanoate; Melatonin; 4-Hydroxy-2-quinolinecarboxylic acid; 2-Aminophenol; 2-Aminophenoxazin-3-one; N-Acetylisatin; 2-Aminomuconate; N-Acetylindoxyl; Xanthurenic acid; (Indol-3-yl)acetamide; L-Formylkynurenine; 2,3-Dihydroxyindole; Indole-3-acetaldehyde oxime; 3-Indoleacetonitrile; 3-Hydroxy-L-kynurenine; (Indol-3-yl)glycolaldehyde; gamma-Oxalocrotonate; 2-Formylaminobenzaldehyde; Quinolinate; 2-Aminomuconate semialdehyde; 2-Amino-3-carboxymuconate semialdehyde; 5-Hydroxyindoleacetaldehyde; 5-Hydroxyindoleacetate; 3-Hydroxykynurenamine; 4,8-Dihydroxyquinoline; 5-Hydroxykynurenamine; 4,6-Dihydroxyquinoline; Cinnavalininate; 5-(3'-Carboxy-3'-oxopropenyl)-4,6-dihydroxypicolinate; Formyl-N-acetyl-5-methoxykynurenamine; 6-Hydroxymelatonin; 3-Methylindolepyruvate; 4-(2-Amino-3-hydroxyphenyl)-2,4-dioxobutanoate; 5-Hydroxyindolepyruvate; Formyl-5-hydroxykynurenamine; 5-Hydroxy-N-formylkynurenine; 5-Hydroxykynurenine; 4-(2-Amino-5-hydroxyphenyl)-2,4-dioxobutanoate; Formylanthranilate; 5-(2'-Formylethyl)-4,6-dihydroxypicolinate; 5-(2'-Carboxyethyl)-4,6-dihydroxypicolinate; 5-(3'-Carboxy-3'-oxopropyl)-4,6-dihydroxypicolinate; Indoxyl; 5-Methoxytryptamine; 5-Methoxyindoleacetate; 6-Hydroxykynurenate; 8-Methoxykynurenate; 3-Methoxyanthranilate; 5-Hydroxyindoleacetylglycine; 3-Methyldioxyindole; 2-Formaminobenzoylacetate; Glucobrassicin; N-Methylserotonin; N-Methyltryptamine; Skatole; Picolinic acid; Indolylmethylthiohydroximate; Indolylmethyl-desulfoglucosinolate; S-(Indolylmethylthiohydroximoyl)-L-cysteine; N-Hydroxyl-tryptamine; (R)-(Indol-3-yl)lactate; 2-Oxoindole-3-acetate

Modules complete in this genome:
- Melatonin biosynthesis, animals, tryptophan => serotonin => melatonin (M00037)
- Tryptophan metabolism, tryptophan => kynurenine => 2-aminomuconate (M00038)
- NAD biosynthesis, tryptophan => quinolinate => NAD (M00912)

Related pathways:
- Glycolysis / Gluconeogenesis; Phenylalanine, tyrosine and tryptophan biosynthesis; Nicotinate and nicotinamide metabolism
